Formaldehyde assimilation via RuMP pathway in Thermococcus barophilus MP

Class: One-carbon metabolism. Proteins placed by automatic annotation (unreviewed entries).

Sub-pathway: D-fructose 6-phosphate from D-ribulose 5-phosphate and formaldehyde
Step 1 of 2: 3-hexulose-6-phosphate synthase (EC 4.1.2.43). Genes: TERMP_00758 (F0LL84)
  D-ribulose 5-phosphate + formaldehyde = D-arabino-hex-3-ulose 6-phosphate [RHEA:25201]
